LPS lipid A biosynthesis in Prosthecomicrobium pneumaticum

Class: Bacterial outer membrane biogenesis. Proteins placed by automatic annotation (unreviewed entries).

Member: UDP-N-acetylglucosamine diphosphorylase (EC 2.7.7.23); glucosamine-1-phosphate N-acetyltransferase (EC 2.3.1.157). Genes: glmU (GGQ63_000188, A0A7W9CSL8)
  N-acetyl-alpha-D-glucosamine 1-phosphate + UTP + H(+) = UDP-N-acetyl-alpha-D-glucosamine + diphosphate [RHEA:13509]
  alpha-D-glucosamine 1-phosphate + acetyl-CoA = N-acetyl-alpha-D-glucosamine 1-phosphate + CoA + H(+) [RHEA:13725]
Member: UDP-3-O-(3-hydroxymyristoyl)glucosamine N-acyltransferase (EC 2.3.1.191). Genes: lpxD (GGQ63_000356, A0A7W9CSX2)
  a UDP-3-O-[(3R)-3-hydroxyacyl]-alpha-D-glucosamine + a (3R)-hydroxyacyl-[ACP] = a UDP-2-N,3-O-bis[(3R)-3-hydroxyacyl]-alpha-D-glucosamine + holo-[ACP] + H(+) [RHEA:53836]
